Organism: Zea mays B73
Source: MaizeGDB_E2P2_B73 E2P2 pathway table (computationally predicted pathway/genome database)

Steps:
1. H+ + coniferaldehyde + NADPH + dioxygen => 5-hydroxy-coniferaldehyde + NADP+ + H2O (EC 1.14.13)
   no enzyme is linked to this step in the database
2. S-adenosyl-L-methionine + 5-hydroxy-coniferaldehyde => H+ + S-adenosyl-L-homocysteine + sinapaldehyde (EC 2.1.1.68)
   enzyme: caffeate O-methyltransferase, encoded by Zm00001eb172420
3. sinapaldehyde + NADP+ + H2O => 2 H+ + sinapate + NADPH (EC 1.2.1)
   no enzyme is linked to this step in the database
4. coniferaldehyde + NAD(P)+ + H2O => ferulate + NAD(P)H + 2 H+ (EC 1.2.1.68)
   no enzyme is linked to this step in the database

Genes (1): Zm00001eb172420

This is the pathway ferulate and sinapate biosynthesis

Identifier: PWY-5168
Pathway class: Cinnamate Biosynthesis
Linked pathways: sinapaldehyde -> phenylpropanoid biosynthesis; coniferaldehyde -> phenylpropanoid biosynthesis; sinapate -> sinapate ester biosynthesis
Evidence in the reference record: experimental
References: PMID 11960740, 14503002, 8972602, 11429408, 11967091, 12381722, 15161961, 10430877, 10468559, 14729911, 9721273

Summary (from the reference record of this pathway):
General background: The formation of the free hydroxycinnamic acids such as caffeate, ferulate and sinapate has long been thought to derive through a series of hydroxylation and methylation reactions at the phenolic ring of cinnamic acid (free phenylpropanoid acid biosynthesis). However, intensive research directed towards the biosynthesis of phenylpropanoids has led to a significant change of the layout and interconnectivity of this central pathway (phenylpropanoid biosynthesis) giving rise to the biosynthesis of a vast variety of major secondary metabolites such as flavonoids, lignins, lignans, stilbenes and aurones [PMID 11960740] [PMID 14503002]. The discovery of new enzymes involved in the metabolic sequence of phenyplpropanoids caused the revision of the pathway generating ferulate and sinapate (this pathway) which constitute precursors for e.g. hydroxycinnamic esters (sinapate ester biosynthesis) the main secondary metabolites found in the mustard family [PMID 8972602]. About the pathway: The main stream in the phenylpropanoid pathway has been demonstrated to lead from p-coumarate to the various monolignols via coumaroyl-CoA and coniferyl aldehyde as the main branching intermediates (phenylpropanoid biosynthesis). The phenylpropanoid 3-hydroxylation resulting in the formation of 3,4-hydroxylated phenylpropanoids and their further metabolization has been shown to involve hydroxycinnamoyl-CoA esters as substrates [PMID 11429408] [PMID 11967091] [PMID 12381722] [PMID 15161961] whereas 5-hydroxylation and 5-methylation occur on the level of hydroxycinnamaldehydes and/or hydroxycinnamyl alcohols [PMID 10468559] [PMID 10430877]. The formation of the free phenylpropanoid acids ferulate and sinapate is catalyzed via the oxidation of the corresponding cinnamaldehydes as proposed earlier [PMID 10468559]. The gene (REF1) encoding the enzyme catalyzing the reaction, i.e. cinnamaldehyde dehydrogenase was characterized in Arabidopsis thaliana [PMID 14729911] and shown to possess both coniferyl aldehyde- and sinapyl aldehyde dehydrogenase activity. This enzymatic activity has been found earlier in bacteria where coniferyl aldehyde was converted to ferulate [PMID 9721273].
